Gluconeogenesis in Leptotrichia buccalis C-1013-b

Class: Carbohydrate biosynthesis. Proteins placed by automatic annotation (unreviewed entries).

Member: glucose-6-phosphate isomerase (EC 5.3.1.9). Genes: pgi (Lebu_2138, C7NDB6)
  alpha-D-glucose 6-phosphate = beta-D-fructose 6-phosphate [RHEA:11816]
Member: triose-phosphate isomerase (EC 5.3.1.1). Genes: tpiA (Lebu_1803, C7NBY8)
  D-glyceraldehyde 3-phosphate = dihydroxyacetone phosphate [RHEA:18585]
Member: phosphoenolpyruvate carboxykinase (ATP) (EC 4.1.1.49). Genes: pckA (Lebu_2281, C7NEE0)
  oxaloacetate + ATP = phosphoenolpyruvate + ADP + CO2 [RHEA:18617]
